ecMitoYeast (mitoYeast-GEM): Biosynthesis of amino acids (part 2 of 2)
Organism: Saccharomyces cerevisiae S288C
263 reactions and 122 genes.

reaction | equation | compartment | EC | gene rule | PMID
r_0537No1: histidinol-phosphatase (No1) | H2O + L-histidinol phosphate + 1.298e-07 holo_prot_P38635 → L-histidinol + phosphate | cytoplasm | - | HIS2 | -
r_0536No1: histidinol dehydrogenase (No1) | H2O + L-histidinol + 2 NAD + 7.9365e-06 holo_prot_P00815 → 3 H+ + L-histidine + 2 NADH | cytoplasm | - | HIS4 | -
r_0917No1: phosphoserine phosphatase (L-serine) (No1) | 3-phospho-serine + H2O + 3.4549e-07 holo_prot_P42941 → L-serine + phosphate | cytoplasm | - | SER2 | -
r_0891No2: phosphoglycerate dehydrogenase (No2) | 8.9318e-07 holo_prot_P40510 + pmet_r_0891 → 3-phospho-hydroxypyruvate + H+ + NADH | cytoplasm | - | SER33 | -
arm_r_0893: phosphoglycerate mutase (arm) | 3-phosphonato-D-glycerate(3-) → pmet_r_0893 | cytoplasm | - | YOR283W or GPM1 | -
r_0893No1: phosphoglycerate mutase (No1) | 3.3347e-07 holo_prot_Q12040 + pmet_r_0893 → 2-phospho-D-glyceric acid | cytoplasm | - | YOR283W | -
arm_r_0366: enolase (arm) | 2-phospho-D-glyceric acid → pmet_r_0366 | cytoplasm | - | ERR2 or ENO1 or ENO2 or ERR3 or ERR1 | -
r_0366No1: enolase (No1) | 1.2077e-06 holo_prot_P0CX11 + pmet_r_0366 → H2O + phosphoenolpyruvate | cytoplasm | - | ERR2 | -
arm_r_0042: 3-deoxy-D-arabino-heptulosonate 7-phosphate synthetase (arm) | D-erythrose 4-phosphate + H2O + phosphoenolpyruvate → pmet_r_0042 | cytoplasm | - | ARO4 or ARO3 | -
r_0042No1: 3-deoxy-D-arabino-heptulosonate 7-phosphate synthetase (No1) | 2.2769e-06 holo_prot_P32449 + pmet_r_0042 → 7-phospho-2-dehydro-3-deoxy-D-arabino-heptonic acid + phosphate | cytoplasm | - | ARO4 | -
r_0040No1: 3-dehydroquinate synthase (No1) | 7-phospho-2-dehydro-3-deoxy-D-arabino-heptonic acid + 8.9606e-07 holo_prot_P08566 → 3-dehydroquinate + phosphate | cytoplasm | - | ARO1 | -
r_0039No1: 3-dehydroquinate dehydratase (No1) | 3-dehydroquinate + 8.9606e-07 holo_prot_P08566 → 3-dehydroshikimate + H2O | cytoplasm | - | ARO1 | -
r_0996No1: shikimate dehydrogenase (No1) | 3-dehydroshikimate + H+ + NADPH + 2.898e-06 holo_prot_P08566 → NADP(+) + shikimate | cytoplasm | - | ARO1 | -
r_0997No1: shikimate kinase (No1) | ATP + shikimate + 4.6296e-06 holo_prot_P08566 → 3-phosphoshikimic acid + ADP + H+ | cytoplasm | - | ARO1 | -
r_0065No1: 3-phosphoshikimate 1-carboxyvinyltransferase (No1) | 3-phosphoshikimic acid + phosphoenolpyruvate + 8.2672e-06 holo_prot_P08566 → 5-O-(1-carboxyvinyl)-3-phosphoshikimic acid + phosphate | cytoplasm | - | ARO1 | -
r_0279No1: chorismate synthase (No1) | 5-O-(1-carboxyvinyl)-3-phosphoshikimic acid + 0.00031928 holo_prot_P28777 → chorismate + phosphate | cytoplasm | - | ARO2 | -
r_0278No1: chorismate mutase (No1) | chorismate + 7.6947e-07 holo_prot_P32178 → prephenate | cytoplasm | - | ARO7 | -
r_0938No1: prephenate dehydratase (No1) | H+ + prephenate + 1.4378e-07 holo_prot_P32452 → CO2 + H2O + keto-phenylpyruvate | cytoplasm | - | PHA2 | -
r_0042No2: 3-deoxy-D-arabino-heptulosonate 7-phosphate synthetase (No2) | 2.2769e-06 holo_prot_P14843 + pmet_r_0042 → 7-phospho-2-dehydro-3-deoxy-D-arabino-heptonic acid + phosphate | cytoplasm | - | ARO3 | -
arm_r_0962: pyruvate kinase (arm) | ADP + H+ + phosphoenolpyruvate → pmet_r_0962 | cytoplasm | - | CDC19 or PYK2 | -
r_0962No1: pyruvate kinase (No1) | 1.1973e-06 holo_prot_P00549 + pmet_r_0962 → ATP + pyruvate | cytoplasm | - | CDC19 | -
r_0962No2: pyruvate kinase (No2) | 1.1973e-06 holo_prot_P52489 + pmet_r_0962 → ATP + pyruvate | cytoplasm | - | PYK2 | -
arm_r_0366_REV: enolase (reversible) (arm) | H2O + phosphoenolpyruvate → pmet_r_0366_REV | cytoplasm | - | ERR2 or ENO1 or ENO2 or ERR3 or ERR1 | -
r_0366_REVNo1: enolase (reversible) (No1) | 8.1531e-06 holo_prot_P0CX11 + pmet_r_0366_REV → 2-phospho-D-glyceric acid | cytoplasm | - | ERR2 | -
arm_r_0893_REV: phosphoglycerate mutase (reversible) (arm) | 2-phospho-D-glyceric acid → pmet_r_0893_REV | cytoplasm | - | YOR283W or GPM1 | -
r_0893_REVNo1: phosphoglycerate mutase (reversible) (No1) | 3.3347e-07 holo_prot_Q12040 + pmet_r_0893_REV → 3-phosphonato-D-glycerate(3-) | cytoplasm | - | YOR283W | -
r_0892_REVNo1: phosphoglycerate kinase (reversible) (No1) | 3-phosphonato-D-glycerate(3-) + ATP + 5.1757e-07 holo_prot_P00560 → 1,3-bisphospho-D-glycerate + ADP | cytoplasm | - | PGK1 | -
arm_r_0486_REV: glyceraldehyde-3-phosphate dehydrogenase (reversible) (arm) | 1,3-bisphospho-D-glycerate + H+ + NADH → pmet_r_0486_REV | cytoplasm | - | TDH3 or TDH1 or TDH2 | -
r_0486_REVNo1: glyceraldehyde-3-phosphate dehydrogenase (reversible) (No1) | 3.0525e-05 holo_prot_P00359 + pmet_r_0486_REV → glyceraldehyde 3-phosphate + NAD + phosphate | cytoplasm | - | TDH3 | -
arm_r_1048: transaldolase (arm) | glyceraldehyde 3-phosphate + sedoheptulose 7-phosphate → pmet_r_1048 | cytoplasm | - | NQM1 or TAL1 | -
r_1048No1: transaldolase (No1) | 2.1368e-05 holo_prot_P53228 + pmet_r_1048 → D-erythrose 4-phosphate + D-fructose 6-phosphate | cytoplasm | - | NQM1 | -
arm_r_1050: transketolase 2 (arm) | D-erythrose 4-phosphate + D-xylulose 5-phosphate → pmet_r_1050 | cytoplasm | - | TKL2 or TKL1 | -
r_1050No1: transketolase 2 (No1) | 4.0258e-06 holo_prot_P33315 + pmet_r_1050 → D-fructose 6-phosphate + glyceraldehyde 3-phosphate | cytoplasm | - | TKL2 | -
arm_r_0886: phosphofructokinase (arm) | ATP + D-fructose 6-phosphate → pmet_r_0886 | cytoplasm | - | PFK2 or (PFK1 and PFK2) | -
r_0886No1: phosphofructokinase (No1) | 7.7809e-07 holo_prot_P16862 + pmet_r_0886 → ADP + D-fructose 1,6-bisphosphate + H+ | cytoplasm | - | PFK2 | -
r_0450No1: fructose-bisphosphate aldolase (No1) | D-fructose 1,6-bisphosphate + 8.547e-06 holo_prot_P14540 → dihydroxyacetone phosphate + glyceraldehyde 3-phosphate | cytoplasm | - | FBA1 | -
r_1054No1: triose-phosphate isomerase (No1) | dihydroxyacetone phosphate + 3.2067e-08 holo_prot_P00942 → glyceraldehyde 3-phosphate | cytoplasm | - | TPI1 | -
r_0450_REVNo1: fructose-bisphosphate aldolase (reversible) (No1) | dihydroxyacetone phosphate + glyceraldehyde 3-phosphate + 8.547e-06 holo_prot_P14540 → D-fructose 1,6-bisphosphate | cytoplasm | - | FBA1 | -
arm_r_1049_REV: transketolase 1 (reversible) (arm) | glyceraldehyde 3-phosphate + sedoheptulose 7-phosphate → pmet_r_1049_REV | cytoplasm | - | TKL2 or TKL1 | -
r_1049_REVNo1: transketolase 1 (reversible) (No1) | 4.0258e-06 holo_prot_P33315 + pmet_r_1049_REV → D-xylulose 5-phosphate + ribose-5-phosphate | cytoplasm | - | TKL2 | -
arm_r_1049: transketolase 1 (arm) | D-xylulose 5-phosphate + ribose-5-phosphate → pmet_r_1049 | cytoplasm | - | TKL2 or TKL1 | -
r_1049No1: transketolase 1 (No1) | 4.0258e-06 holo_prot_P33315 + pmet_r_1049 → glyceraldehyde 3-phosphate + sedoheptulose 7-phosphate | cytoplasm | - | TKL2 | -
arm_r_1050_REV: transketolase 2 (reversible) (arm) | D-fructose 6-phosphate + glyceraldehyde 3-phosphate → pmet_r_1050_REV | cytoplasm | - | TKL2 or TKL1 | -
r_1050_REVNo1: transketolase 2 (reversible) (No1) | 4.0258e-06 holo_prot_P33315 + pmet_r_1050_REV → D-erythrose 4-phosphate + D-xylulose 5-phosphate | cytoplasm | - | TKL2 | -
r_0990_REV: sedoheptulose 1,7-bisphosphate D-glyceraldehyde-3-phosphate-lyase (reversible) (No1) | D-erythrose 4-phosphate + dihydroxyacetone phosphate → sedoheptulose 1,7-bisphosphate | cytoplasm | - | FBA1 | -
r_0990: sedoheptulose 1,7-bisphosphate D-glyceraldehyde-3-phosphate-lyase (No1) | sedoheptulose 1,7-bisphosphate → D-erythrose 4-phosphate + dihydroxyacetone phosphate | cytoplasm | - | FBA1 | -
arm_r_1048_REV: transaldolase (reversible) (arm) | D-erythrose 4-phosphate + D-fructose 6-phosphate → pmet_r_1048_REV | cytoplasm | - | NQM1 or TAL1 | - Closed in the default model.
r_1048_REVNo1: transaldolase (reversible) (No1) | 1.213e-05 holo_prot_P53228 + pmet_r_1048_REV → glyceraldehyde 3-phosphate + sedoheptulose 7-phosphate | cytoplasm | - | NQM1 | -
r_1054_REVNo1: triose-phosphate isomerase (reversible) (No1) | glyceraldehyde 3-phosphate + 3.2067e-08 holo_prot_P00942 → dihydroxyacetone phosphate | cytoplasm | - | TPI1 | -
r_0322_REV: D-fructose 1-phosphate D-glyceraldehyde-3-phosphate-lyase (reversible) (No1) | D-glyceraldehyde + dihydroxyacetone phosphate → D-fructose 1-phosphate | cytoplasm | - | FBA1 | -
r_0322: D-fructose 1-phosphate D-glyceraldehyde-3-phosphate-lyase (No1) | D-fructose 1-phosphate → D-glyceraldehyde + dihydroxyacetone phosphate | cytoplasm | - | FBA1 | -
arm_r_0887: phosphofructokinase (s7p) (arm) | ATP + sedoheptulose 7-phosphate → pmet_r_0887 | cytoplasm | - | PFK2 or (PFK1 and PFK2) | -
r_0887No1: phosphofructokinase (s7p) (No1) | 7.7809e-07 holo_prot_P16862 + pmet_r_0887 → ADP + H+ + sedoheptulose 1,7-bisphosphate | cytoplasm | - | PFK2 | -
r_2126No1: sedoheptulose bisphosphatase (No1) | sedoheptulose 1,7-bisphosphate + 6.6138e-05 holo_prot_P36136 → phosphate + sedoheptulose 7-phosphate | cytoplasm | - | SHB17 | -
r_0887No2: phosphofructokinase (s7p) (No2) | 4.3268e-07 holo_prot_P16861 + 4.3268e-07 holo_prot_P16862 + pmet_r_0887 → ADP + H+ + sedoheptulose 1,7-bisphosphate | cytoplasm | - | PFK1 and PFK2 | -
r_1048_REVNo2: transaldolase (reversible) (No2) | 3.7037e-06 holo_prot_P15019 + pmet_r_1048_REV → glyceraldehyde 3-phosphate + sedoheptulose 7-phosphate | cytoplasm | - | TAL1 | -
r_0984_REVNo1: ribulose 5-phosphate 3-epimerase (reversible) (No1) | D-xylulose 5-phosphate + 2.4474e-06 holo_prot_P46969 → D-ribulose 5-phosphate | cytoplasm | - | RPE1 | -
r_0982No1: ribose-5-phosphate isomerase (No1) | D-ribulose 5-phosphate + 2.8935e-05 holo_prot_Q12189 → ribose-5-phosphate | cytoplasm | - | RKI1 | -
arm_r_0916: phosphoribosylpyrophosphate synthetase (arm) | ATP + ribose-5-phosphate → pmet_r_0916 | cytoplasm | - | (PRS1 and PRS2) or (PRS1 and PRS3) or (PRS1 and PRS4) or (PRS2 and PRS5) or (PRS4 and PRS5) | -
r_0916No1: phosphoribosylpyrophosphate synthetase (No1) | 0.00042088 holo_prot_P32895 + 0.00042088 holo_prot_P38620 + pmet_r_0916 → AMP + H+ + PRPP | cytoplasm | - | PRS1 and PRS2 | -
r_0225No1: ATP phosphoribosyltransferase (No1) | ATP + PRPP + 0.00010288 holo_prot_P00498 → 5-phosphoribosyl-ATP + diphosphate | cytoplasm | - | HIS1 | -
r_0910No1: phosphoribosyl-ATP pyrophosphatase (No1) | 5-phosphoribosyl-ATP + H2O + 9.7142e-08 holo_prot_P00815 → 1-(5-phosphoribosyl)-5'-AMP + diphosphate + H+ | cytoplasm | - | HIS4 | -
r_0909No1: phosphoribosyl-AMP cyclohydrolase (No1) | 1-(5-phosphoribosyl)-5'-AMP + H2O + 9.7142e-08 holo_prot_P00815 → 1-(5-phospho-D-ribosyl)-5-[(5-phospho-D-ribosylamino)methylideneamino]imidazole-4-carboxamide | cytoplasm | - | HIS4 | -
r_0007No1: 1-(5-phosphoribosyl)-5-[(5-phosphoribosylamino)methylideneamino)imidazole-4-carboxamide isomerase (No1) | 1-(5-phospho-D-ribosyl)-5-[(5-phospho-D-ribosylamino)methylideneamino]imidazole-4-carboxamide + 8.6806e-06 holo_prot_P40545 → 5-[(5-phospho-1-deoxy-D-ribulos-1-ylamino)methylideneamino]-1-(5-phospho-D-ribosyl)imidazole-4-carboxamide | cytoplasm | - | HIS6 | -
r_0563No1: Imidazole-glycerol-3-phosphate synthase (No1) | 5-[(5-phospho-1-deoxy-D-ribulos-1-ylamino)methylideneamino]-1-(5-phospho-D-ribosyl)imidazole-4-carboxamide + L-glutamine + 2.0129e-06 holo_prot_P33734 → AICAR + D-erythro-1-(imidazol-4-yl)glycerol 3-phosphate + H+ + L-glutamate | cytoplasm | - | HIS7 | -
r_0564No1: imidazoleglycerol-phosphate dehydratase (No1) | D-erythro-1-(imidazol-4-yl)glycerol 3-phosphate + 2.7778e-07 holo_prot_P06633 → 3-(imidazol-4-yl)-2-oxopropyl dihydrogen phosphate + H2O | cytoplasm | - | HIS3 | -
r_0916No2: phosphoribosylpyrophosphate synthetase (No2) | 0.00042088 holo_prot_P32895 + 0.00042088 holo_prot_P38689 + pmet_r_0916 → AMP + H+ + PRPP | cytoplasm | - | PRS1 and PRS3 | -
r_0916No3: phosphoribosylpyrophosphate synthetase (No3) | 0.00042088 holo_prot_P32895 + 0.00042088 holo_prot_P38063 + pmet_r_0916 → AMP + H+ + PRPP | cytoplasm | - | PRS1 and PRS4 | -
r_0916No4: phosphoribosylpyrophosphate synthetase (No4) | 0.00042088 holo_prot_P38620 + 0.00042088 holo_prot_Q12265 + pmet_r_0916 → AMP + H+ + PRPP | cytoplasm | - | PRS2 and PRS5 | -
r_0916No5: phosphoribosylpyrophosphate synthetase (No5) | 0.00042088 holo_prot_P38063 + 0.00042088 holo_prot_Q12265 + pmet_r_0916 → AMP + H+ + PRPP | cytoplasm | - | PRS4 and PRS5 | -
r_0982_REVNo1: ribose-5-phosphate isomerase (reversible) (No1) | ribose-5-phosphate + 2.8935e-05 holo_prot_Q12189 → D-ribulose 5-phosphate | cytoplasm | - | RKI1 | -
r_0984No1: ribulose 5-phosphate 3-epimerase (No1) | D-ribulose 5-phosphate + 2.4474e-06 holo_prot_P46969 → D-xylulose 5-phosphate | cytoplasm | - | RPE1 | -
r_1050_REVNo2: transketolase 2 (reversible) (No2) | 4.0258e-06 holo_prot_P23254 + pmet_r_1050_REV → D-erythrose 4-phosphate + D-xylulose 5-phosphate | cytoplasm | - | TKL1 | -
r_1049No2: transketolase 1 (No2) | 4.0258e-06 holo_prot_P23254 + pmet_r_1049 → glyceraldehyde 3-phosphate + sedoheptulose 7-phosphate | cytoplasm | - | TKL1 | -
r_1049_REVNo2: transketolase 1 (reversible) (No2) | 4.0258e-06 holo_prot_P23254 + pmet_r_1049_REV → D-xylulose 5-phosphate + ribose-5-phosphate | cytoplasm | - | TKL1 | -
r_0886No2: phosphofructokinase (No2) | 4.3268e-07 holo_prot_P16861 + 4.3268e-07 holo_prot_P16862 + pmet_r_0886 → ADP + D-fructose 1,6-bisphosphate + H+ | cytoplasm | - | PFK1 and PFK2 | -
r_1050No2: transketolase 2 (No2) | 4.0258e-06 holo_prot_P23254 + pmet_r_1050 → D-fructose 6-phosphate + glyceraldehyde 3-phosphate | cytoplasm | - | TKL1 | -
r_1048No2: transaldolase (No2) | 7.8027e-06 holo_prot_P15019 + pmet_r_1048 → D-erythrose 4-phosphate + D-fructose 6-phosphate | cytoplasm | - | TAL1 | -
r_0486_REVNo2: glyceraldehyde-3-phosphate dehydrogenase (reversible) (No2) | 9.57854e-06 holo_prot_P00360 + pmet_r_0486_REV → glyceraldehyde 3-phosphate + NAD + phosphate | cytoplasm | - | TDH1 | -
r_0486_REVNo3: glyceraldehyde-3-phosphate dehydrogenase (reversible) (No3) | 1.66334e-05 holo_prot_P00358 + pmet_r_0486_REV → glyceraldehyde 3-phosphate + NAD + phosphate | cytoplasm | - | TDH2 | -
r_0893_REVNo2: phosphoglycerate mutase (reversible) (No2) | 4.8225e-07 holo_prot_P00950 + pmet_r_0893_REV → 3-phosphonato-D-glycerate(3-) | cytoplasm | - | GPM1 | -
r_0366_REVNo2: enolase (reversible) (No2) | 1.20773e-06 holo_prot_P00924 + pmet_r_0366_REV → 2-phospho-D-glyceric acid | cytoplasm | - | ENO1 | -
r_0366_REVNo3: enolase (reversible) (No3) | 3.9124e-06 holo_prot_P00925 + pmet_r_0366_REV → 2-phospho-D-glyceric acid | cytoplasm | - | ENO2 | -
r_0366_REVNo4: enolase (reversible) (No4) | 8.1531e-06 holo_prot_P42222 + pmet_r_0366_REV → 2-phospho-D-glyceric acid | cytoplasm | - | ERR3 | -
r_0366_REVNo5: enolase (reversible) (No5) | 8.1531e-06 holo_prot_P0CX10 + pmet_r_0366_REV → 2-phospho-D-glyceric acid | cytoplasm | - | ERR1 | -
r_0366No2: enolase (No2) | 1.20773e-06 holo_prot_P00924 + pmet_r_0366 → H2O + phosphoenolpyruvate | cytoplasm | - | ENO1 | -
r_0366No3: enolase (No3) | 3.9124e-06 holo_prot_P00925 + pmet_r_0366 → H2O + phosphoenolpyruvate | cytoplasm | - | ENO2 | -
r_0366No4: enolase (No4) | 1.2077e-06 holo_prot_P42222 + pmet_r_0366 → H2O + phosphoenolpyruvate | cytoplasm | - | ERR3 | -
r_0366No5: enolase (No5) | 1.2077e-06 holo_prot_P0CX10 + pmet_r_0366 → H2O + phosphoenolpyruvate | cytoplasm | - | ERR1 | -
r_0893No2: phosphoglycerate mutase (No2) | 4.8225e-07 holo_prot_P00950 + pmet_r_0893 → 2-phospho-D-glyceric acid | cytoplasm | - | GPM1 | -
r_0486No2: glyceraldehyde-3-phosphate dehydrogenase (No2) | 9.57854e-06 holo_prot_P00360 + pmet_r_0486 → 1,3-bisphospho-D-glycerate + H+ + NADH | cytoplasm | - | TDH1 | -
r_0486No3: glyceraldehyde-3-phosphate dehydrogenase (No3) | 1.66334e-05 holo_prot_P00358 + pmet_r_0486 → 1,3-bisphospho-D-glycerate + H+ + NADH | cytoplasm | - | TDH2 | -
r_0678No1: L-aminoadipate-semialdehyde dehydrogenase (NADPH) (No1) | ATP + H+ + L-2-aminoadipate + NADPH + 6.6613e-06 holo_prot_P07702 + 6.6613e-06 holo_prot_P50113 → AMP + diphosphate + L-allysine + NADP(+) | cytoplasm | - | LYS2 and LYS5 | -
r_0018No2: 2-aminoadipate transaminase (No2) | 2.3148e-07 holo_prot_P53090 + pmet_r_0018 → 2-oxoglutarate + L-2-aminoadipate | cytoplasm | - | ARO8 | -
r_0018No3: 2-aminoadipate transaminase (No3) | 1.8038e-07 holo_prot_P47039 + pmet_r_0018 → 2-oxoglutarate + L-2-aminoadipate | cytoplasm | - | BNA3 | -
r_0208No1: argininosuccinate synthase (No1) | ATP + L-aspartate + L-citrulline + 1.6101e-05 holo_prot_P22768 → (N(omega)-L-arginino)succinic acid + AMP + diphosphate + H+ | cytoplasm | - | ARG1 | -
r_0207No1: argininosuccinate lyase (No1) | (N(omega)-L-arginino)succinic acid + 9.4805e-08 holo_prot_P04076 → fumarate + L-arginine | cytoplasm | - | ARG4 | -
r_0207_REVNo1: argininosuccinate lyase (reversible) (No1) | fumarate + L-arginine + 9.4805e-08 holo_prot_P04076 → (N(omega)-L-arginino)succinic acid | cytoplasm | - | ARG4 | -
r_0208_REVNo1: argininosuccinate synthase (reversible) (No1) | (N(omega)-L-arginino)succinic acid + AMP + diphosphate + H+ + 1.6101e-05 holo_prot_P22768 → ATP + L-aspartate + L-citrulline | cytoplasm | - | ARG1 | -
r_0215No1: aspartate kinase (No1) | ATP + L-aspartate + 1.2237e-06 holo_prot_P10869 → 4-phospho-L-aspartate + ADP | cytoplasm | - | HOM3 | -
r_0219No1: aspartate-semialdehyde dehydrogenase (No1) | 4-phospho-L-aspartate + H+ + NADPH + 1.4635e-06 holo_prot_P13663 → L-aspartate 4-semialdehyde + NADP(+) + phosphate | cytoplasm | - | HOM2 | -
r_0546No1: homoserine dehydrogenase (NADH) (No1) | H+ + L-aspartate 4-semialdehyde + NADH + 1.2302e-05 holo_prot_P31116 → L-homoserine + NAD | cytoplasm | - | HOM6 | -
r_0548No1: homoserine kinase (No1) | ATP + L-homoserine + 6.8083e-06 holo_prot_P17423 → ADP + H+ + O-phospho-L-homoserine | cytoplasm | - | THR1 | -
r_1041No1: threonine synthase (No1) | H2O + O-phospho-L-homoserine + 6.8083e-08 holo_prot_P16120 → L-threonine + phosphate | cytoplasm | - | THR4 | -
r_0692No1: L-threonine deaminase (No1) | L-threonine + 2.6455e-05 holo_prot_P25379 → 2-oxobutanoate + ammonium | cytoplasm | - | CHA1 | -
r_1040No1: threonine aldolase (No1) | L-threonine + 6.4599e-06 holo_prot_P37303 → acetaldehyde + L-glycine | cytoplasm | - | GLY1 | -
r_0547No1: homoserine dehydrogenase (NADP) (No1) | H+ + L-aspartate 4-semialdehyde + NADPH + 1.2302e-05 holo_prot_P31116 → L-homoserine + NADP(+) | cytoplasm | - | HOM6 | -
r_0206No1: arginase (No1) | H2O + L-arginine + 0.0010288 holo_prot_P00812 → ornithine + urea | cytoplasm | - | CAR1 | -
r_0816No1: ornithine carbamoyltransferase (No1) | carbamoyl phosphate + ornithine + 3.3875e-06 holo_prot_P05150 → H+ + L-citrulline + phosphate | cytoplasm | - | ARG3 | -
r_0958No2: pyruvate carboxylase (No2) | 4.6296e-06 holo_prot_P11154 + pmet_r_0958 → ADP + H+ + oxaloacetate + phosphate | cytoplasm | - | PYC1 | -
r_0308No2: cystathionine b-lyase (No2) | 0.00030525 holo_prot_P53101 + pmet_r_0308 → ammonium + L-homocysteine + pyruvate | cytoplasm | - | STR3 | -
r_0312No2: cysteine synthase (No2) | 1.1973e-06 holo_prot_P53206 + pmet_r_0312 → acetate + H+ + L-cysteine | cytoplasm | - | MCY1 | -
r_0543No1: homocitrate synthase (No1) | 2-oxoglutarate [nucleus] + acetyl-CoA [nucleus] + H2O [nucleus] + 0.00045021 holo_prot_P48570 [mitochondrion] → CoA [nucleus] + H+ [nucleus] + homocitrate [nucleus] | several | - | LYS20 | -
r_0661No1: isocitrate dehydrogenase (NADP+), peroxisomal (No1) | isocitrate [peroxisome] + NADP(+) [peroxisome] + 4.7646e-06 holo_prot_P53982 [cytoplasm] → 2-oxoglutarate [peroxisome] + CO2 [peroxisome] + NADPH [peroxisome] | several | - | IDP3 | -
r_0218No1: aspartate transaminase (No1) | 2-oxoglutarate [peroxisome] + L-aspartate [peroxisome] + 8.6266e-07 holo_prot_P23542 [cytoplasm] → L-glutamate [peroxisome] + oxaloacetate [peroxisome] | several | - | AAT2 | -
r_1065No1: tyrosine transaminase (No1) | 3-(4-hydroxyphenyl)pyruvate [peroxisome] + L-glutamate [peroxisome] + 4.1459e-07 holo_prot_P23542 [cytoplasm] → 2-oxoglutarate [peroxisome] + L-tyrosine [peroxisome] | several | - | AAT2 | -
r_0683No1: L-erythro-4-hydroxyglutamate:2-oxoglutarate aminotransferase (No1) | 2-oxoglutarate [peroxisome] + erythro-4-hydroxy-L-glutamic acid [peroxisome] + 8.6266e-07 holo_prot_P23542 [cytoplasm] → 4-hydroxy-2-oxoglutarate [peroxisome] + L-glutamate [peroxisome] | several | - | AAT2 | -
r_0218_REVNo1: aspartate transaminase (reversible) (No1) | L-glutamate [peroxisome] + oxaloacetate [peroxisome] + 4.8393e-07 holo_prot_P23542 [cytoplasm] → 2-oxoglutarate [peroxisome] + L-aspartate [peroxisome] | several | - | AAT2 | -
r_0301No1: citrate synthase, peroxisomal (No1) | acetyl-CoA [peroxisome] + H2O [peroxisome] + oxaloacetate [peroxisome] + 2.4802e-05 holo_prot_P08679 [cytoplasm] → citrate [peroxisome] + CoA [peroxisome] + H+ [peroxisome] | several | - | CIT2 | -
r_0675No1: L-allo-threonine aldolase (No1) | L-allothreonine + 6.4599e-06 holo_prot_P37303 → acetaldehyde + L-glycine | cytoplasm | - | GLY1 | -
r_0687No1: L-hydroxyproline reductase (NADP) (No1) | 1-pyrroline-3-hydroxy-5-carboxylic acid + 2 H+ + NADPH + 4.0026e-07 holo_prot_P32263 → L-proline + NADP(+) | cytoplasm | - | PRO3 | -
arm_r_0693: L-threonine deaminase (arm) | L-threonine → pmet_r_0693 | mitochondrion | - | ILV1 or CHA1 | -
r_0693No1: L-threonine deaminase (No1) | 9.6787e-07 holo_prot_P00927 + pmet_r_0693 → 2-oxobutanoate + ammonium | mitochondrion | - | ILV1 | -
r_0693No2: L-threonine deaminase (No2) | 2.6455e-05 holo_prot_P25379 + pmet_r_0693 → 2-oxobutanoate + ammonium | mitochondrion | - | CHA1 | -
r_0812No1: O-acetylhomoserine (thiol)-lyase (No1) | methanethiol + O-acetyl-L-homoserine + 1.1574e-06 holo_prot_P06106 → acetate + H+ + L-methionine | cytoplasm | - | MET17 | -
r_0813No1: O-acetylhomoserine (thiol)-lyase (No1) | hydrogen sulfide + O-acetyl-L-homoserine + 2.3148e-05 holo_prot_P06106 → acetate + H+ + L-homocysteine | cytoplasm | - | MET17 | -
r_0957No1: pyrroline-5-carboxylate reductase (No1) | 1-pyrroline-5-carboxylate + 2 H+ + NADPH + 4.0026e-07 holo_prot_P32263 → L-proline + NADP(+) | cytoplasm | - | PRO3 | -
r_4042No1: raffinose invertase (No1) | raffinose [extracellular] + 8.6806e-06 holo_prot_P40545 [cytoplasm] → D-fructose [extracellular] + melibiose [extracellular] | several | - | HIS6 | -
r_0503No1: glycine hydroxymethyltransferase (No1) | L-serine + THF + 1.8519e-05 holo_prot_P37292 → 5,10-methylenetetrahydrofolate + H2O + L-glycine | mitochondrion | - | SHM1 | -
r_0503_REVNo1: glycine hydroxymethyltransferase (reversible) (No1) | 5,10-methylenetetrahydrofolate + H2O + L-glycine + 1.7581e-05 holo_prot_P37292 → L-serine + THF | mitochondrion | - | SHM1 | -